purine deoxyribonucleosides salvage in Chlorella ohadii
Subsystem of Chlorella Ohadii GEM (fayazsoleymani/c_ohadii_GEM), a genome-scale metabolic model of Chlorella ohadii. It holds 5 reactions and 7 genes.

1. 2'-deoxyadenosine kinase;2'-deoxyadenosine kinase (ATP) (DEOXYADENOSINE-KINASE-RXN), EC 2.7.1.74, 2.7.1.76, 2.7.1.145
   ATP + 2'-deoxyadenosine → ADP + dAMP + H+  (mitochondrion)
   Genes: KAI7842119.1

2. dGDP kinase (DGDPKIN-RXN), EC 2.7.4.6
   dGDP + ATP → dGTP + ADP  (cytoplasm)
   Genes: (KAI7844367.1 and KAI7845218.1 and KAI7845554.1) or KAI7839914.1 or KAI7840054.1

3. dAMP kinase (DEOXYADENYLATE-KINASE-RXN), EC 2.7.4.13, 2.7.4.11
   ATP + dAMP → dADP + ADP  (cytoplasm)
   Genes: KAI7840281.1

4. dADP kinase (DADPKIN-RXN), EC 2.7.4.6
   dADP + ATP → dATP + ADP  (cytoplasm)
   Genes: (KAI7844367.1 and KAI7845218.1) or KAI7840054.1

5. 2'-deoxyguanosine kinase;2'-deoxyguanosine kinase (ATP) (DEOXYGUANOSINE-KINASE-RXN), EC 2.7.1.74, 2.7.1.113, 2.7.1.145
   ATP + 2'-deoxyguanosine → ADP + H+ + dGMP  (mitochondrion)
   Genes: KAI7842119.1